EMBL GEMs Corynebacterium bovis DSM 20582 CIP 54 80: Glycerophospholipid metabolism
Organism: Corynebacterium bovis DSM 20582 CIP 54 80
52 reactions and 11 genes.
The model file names no subsystems; reactions are grouped by the subsystem or pathway that their identifiers have in BiGG, VMH, KEGG or MetaCyc, so a group may be only a fragment of its pathway.

1. 2-acyl-glycerophospho-ethanolamine acyltransferase (n-C12:0) (2AGPEAT120)
   2-Acyl-sn-glycero-3-phosphoethanolamine (n-C12:0) + ATP + Dodecanoate (n-C12:0) → AMP + Phosphatidylethanolamine (didodecanoyl, n-C12:0) + Diphosphate  (cytosol)

2. 2-acyl-glycerophospho-ethanolamine acyltransferase (n-C14:0) (2AGPEAT140)
   2-Acyl-sn-glycero-3-phosphoethanolamine (n-C14:0) + ATP + Tetradecanoate (n-C14:0) → AMP + Phosphatidylethanolamine (ditetradecanoyl, n-C14:0) + Diphosphate  (cytosol)

3. 2-acyl-glycerophospho-ethanolamine acyltransferase (n-C14:1) (2AGPEAT141)
   2-Acyl-sn-glycero-3-phosphoethanolamine (n-C14:1) + ATP + Tetradecenoate (n-C14:1) → AMP + Phosphatidylethanolamine (ditetradec-7-enoyl, n-C14:1) + Diphosphate  (cytosol)

4. 2-acyl-glycerophospho-ethanolamine acyltransferase (n-C16:1) (2AGPEAT161)
   2-Acyl-sn-glycero-3-phosphoethanolamine (n-C16:1) + ATP + Hexadecenoate (n-C16:1) → AMP + Phosphatidylethanolamine (dihexadec-9enoyl, n-C16:1) + Diphosphate  (cytosol)

5. 2-acyl-glycerophospho-ethanolamine acyltransferase (n-C18:1) (2AGPEAT181)
   2-Acyl-sn-glycero-3-phosphoethanolamine (n-C18:1) + ATP + Octadecenoate (n-C18:1) → AMP + Phosphatidylethanolamine (dioctadec-11-enoyl, n-C18:1) + Diphosphate  (cytosol)

6. 2-acyl-glycerophospho-glycerol acyltransferase (n-C12:0) (2AGPGAT120)
   2-Acyl-sn-glycero-3-phosphoglycerol (n-C12:0) + ATP + Dodecanoate (n-C12:0) → AMP + Phosphatidylglycerol (didodecanoyl, n-C12:0) + Diphosphate  (cytosol)

7. 2-acyl-glycerophospho-glycerol acyltransferase (n-C14:0) (2AGPGAT140)
   2-Acyl-sn-glycero-3-phosphoglycerol (n-C14:0) + ATP + Tetradecanoate (n-C14:0) → AMP + Phosphatidylglycerol (ditetradecanoyl, n-C14:0) + Diphosphate  (cytosol)

8. 2-acyl-glycerophospho-glycerol acyltransferase (n-C14:1) (2AGPGAT141)
   2-Acyl-sn-glycero-3-phosphoglycerol (n-C14:1) + ATP + Tetradecenoate (n-C14:1) → AMP + Phosphatidylglycerol (ditetradec-7-enoyl, n-C14:1) + Diphosphate  (cytosol)

9. 2-acyl-glycerophospho-glycerol acyltransferase (n-C16:1) (2AGPGAT161)
   2-Acyl-sn-glycero-3-phosphoglycerol (n-C16:1) + ATP + Hexadecenoate (n-C16:1) → AMP + Phosphatidylglycerol (dihexadec-9-enoyl, n-C16:1) + Diphosphate  (cytosol)

10. 2-acyl-glycerophospho-glycerol acyltransferase (n-C18:1) (2AGPGAT181)
   2-Acyl-sn-glycero-3-phosphoglycerol (n-C18:1) + ATP + Octadecenoate (n-C18:1) → AMP + Phosphatidylglycerol (dioctadec-11-enoyl, n-C18:1) + Diphosphate  (cytosol)

11. Aldose reductase (acetol) (ALR4x)
   Acetol + H+ + NADH → (R)-Propane-1,2-diol + NAD+  (cytosol)
   Genes: CXF46_RS01925

12. Lysophospholipase L2 (2-acylglycerophosphoethanolamine, n-C16:0) (LPLIPAL2E160), EC 3.1.1.5
   2-Acyl-sn-glycero-3-phosphoethanolamine (n-C16:0) + H2O → Sn-Glycero-3-phosphoethanolamine + H+ + Hexadecanoate (n-C16:0)  (cytosol)
   Genes: CXF46_RS06325

13. Glycerophosphodiester phosphodiesterase (Glycerophosphoethanolamine) (GPDDA2), EC 3.1.4.46
   Sn-Glycero-3-phosphoethanolamine + H2O → Ethanolamine + Glycerol 3-phosphate + H+  (cytosol)
   Genes: CXF46_RS08280 or WP_083826011.1

14. Glycerol-3-phosphate acyltransferase (C16:0) (G3PAT160), EC 2.3.1.15
   Glycerol 3-phosphate + Palmitoyl-ACP (n-C16:0ACP) → 1-hexadecanoyl-sn-glycerol 3-phosphate + Acyl carrier protein  (cytosol)

15. 1-hexadecanoyl-sn-glycerol 3-phosphate O-acyltransferase (n-C16:0) (AGPAT160), EC 2.3.1.51
   1-hexadecanoyl-sn-glycerol 3-phosphate + Palmitoyl-ACP (n-C16:0ACP) → Acyl carrier protein + 1,2-dihexadecanoyl-sn-glycerol 3-phosphate  (cytosol)
   Genes: CXF46_RS05930

16. CDP-diacylglycerol synthetase (n-C16:0) (DASYN160), EC 2.7.7.41
   CTP + H+ + 1,2-dihexadecanoyl-sn-glycerol 3-phosphate → CDP-1,2-dihexadecanoylglycerol + Diphosphate  (cytosol)
   Genes: WP_010271368.1

17. CDPPT160
   CDP-1,2-dihexadecanoylglycerol + Myo-Inositol → CMP + H+ + Phosphatidyl 1D myo inositol  (cytosol)
   Genes: pgsA

18. Phosphatidylglycerol synthase (n-C16:0) (PGSA160), EC 2.7.8.5
   CDP-1,2-dihexadecanoylglycerol + Glycerol 3-phosphate → CMP + H+ + Phosphatidylglycerophosphate (dihexadecanoyl, n-C16:0)  (cytosol)
   Genes: pgsA

19. Phosphatidylglycerol phosphate phosphatase (n-C16:0) (PGPP160), EC 3.1.3.27
   H2O + Phosphatidylglycerophosphate (dihexadecanoyl, n-C16:0) → Phosphatidylglycerol (dihexadecanoyl, n-C16:0) + Phosphate  (cytosol)

20. Phosphatidylserine syntase (n-C16:0) (PSSA160), EC 2.7.8.8
   CDP-1,2-dihexadecanoylglycerol + L-Serine → CMP + H+ + Phosphatidylserine (dihexadecanoyl, n-C16:0)  (cytosol)

21. Phosphatidylserine decarboxylase (n-C16:0) (PSD160), EC 4.1.1.65
   H+ + Phosphatidylserine (dihexadecanoyl, n-C16:0) → CO2 + Phosphatidylethanolamine (dihexadecanoyl, n-C16:0)  (cytosol)

22. Phosphatidate phosphatase (n-C16:0) (PAPA160), EC 3.1.3.4
   H2O + 1,2-dihexadecanoyl-sn-glycerol 3-phosphate → 1,2-Diacyl-sn-glycerol (dihexadecanoyl, n-C16:0) + Phosphate  (cytosol)
   Genes: WP_083826130.1

23. Diacylglycerol kinase (n-C16:0) (DAGK160), EC 2.7.1.107
   1,2-Diacyl-sn-glycerol (dihexadecanoyl, n-C16:0) + ATP → ADP + H+ + 1,2-dihexadecanoyl-sn-glycerol 3-phosphate  (cytosol)

24. Glycerol-3-phosphate acyltransferase (C18:0) (G3PAT180), EC 2.3.1.15
   Glycerol 3-phosphate + Octadecanoyl-ACP (n-C18:0ACP) → 1-octadecanoyl-sn-glycerol 3-phosphate + Acyl carrier protein  (cytosol)

25. 1-octadecanoyl-sn-glycerol 3-phosphate O-acyltransferase (n-C18:0) (AGPAT180), EC 2.3.1.51
   1-octadecanoyl-sn-glycerol 3-phosphate + Octadecanoyl-ACP (n-C18:0ACP) → Acyl carrier protein + 1,2-dioctadecanoyl-sn-glycerol 3-phosphate  (cytosol)

26. CDP-diacylglycerol synthetase (n-C18:0) (DASYN180), EC 2.7.7.41
   CTP + H+ + 1,2-dioctadecanoyl-sn-glycerol 3-phosphate → CDP-1,2-dioctadecanoylglycerol + Diphosphate  (cytosol)

27. Phosphatidylserine syntase (n-C18:0) (PSSA180), EC 2.7.8.8
   CDP-1,2-dioctadecanoylglycerol + L-Serine → CMP + H+ + Phosphatidylserine (dioctadecanoyl, n-C18:0)  (cytosol)

28. Phosphatidylserine decarboxylase (n-C18:0) (PSD180), EC 4.1.1.65
   H+ + Phosphatidylserine (dioctadecanoyl, n-C18:0) → CO2 + Phosphatidylethanolamine (dioctadecanoyl, n-C18:0)  (cytosol)

29. Glycerol-3-phosphate dehydrogenase (NAD) (G3PD1), EC 1.1.1.94
   Glycerol 3-phosphate + NAD+ ⇌ Dihydroxyacetone phosphate + H+ + NADH  (cytosol)
   Genes: CXF46_RS00930 or WP_083826131.1

30. Lysophospholipase L2 (2-acylglycerophosphoethanolamine, n-C18:0) (LPLIPAL2E180), EC 3.1.1.5
   2-Acyl-sn-glycero-3-phosphoethanolamine (n-C18:0) + H2O → Sn-Glycero-3-phosphoethanolamine + H+ + Octadecanoate (n-C18:0)  (cytosol)
   Genes: CXF46_RS06325

31. 2-acyl-glycerophospho-glycerol acyltransferase (n-C18:0) (2AGPGAT180)
   2-Acyl-sn-glycero-3-phosphoglycerol (n-C18:0) + ATP + Octadecanoate (n-C18:0) → AMP + Phosphatidylglycerol (dioctadecanoyl, n-C18:0) + Diphosphate  (cytosol)

32. Phosphatidylglycerol phosphate phosphatase (periplasm, n-C16:0) (PGPP160pp), EC 3.1.3.27
   H2O + Phosphatidylglycerophosphate (dihexadecanoyl, n-C16:0) → Phosphatidylglycerol (dihexadecanoyl, n-C16:0) + Phosphate  (periplasm)

33. Cardiolipin synthase (periplasmic, n-C16:0) (CLPNS160pp)
   2 Phosphatidylglycerol (dihexadecanoyl, n-C16:0) ⇌ Cardiolipin (tetrahexadecanoyl, n-C16:0) + Glycerol  (periplasm)
   Genes: WP_010266193.1

34. Cardiolipin hydrolase (periplasm, n-C16:0) (CLPNH160pp)
   Cardiolipin (tetrahexadecanoyl, n-C16:0) + H2O → H+ + 1,2-dihexadecanoyl-sn-glycerol 3-phosphate + Phosphatidylglycerol (dihexadecanoyl, n-C16:0)  (periplasm)

35. Phosphatidate phosphatase (periplasmic, n-C16:0) (PAPA160pp), EC 3.1.3.4
   H2O + 1,2-dihexadecanoyl-sn-glycerol 3-phosphate → 1,2-Diacyl-sn-glycerol (dihexadecanoyl, n-C16:0) + Phosphate  (periplasm)

36. Phospholipase A1 (phosphatidylethanolamine, n-C12:0) (periplasm) (PLIPA1E120pp)
   H2O + Phosphatidylethanolamine (didodecanoyl, n-C12:0) → 2-Acyl-sn-glycero-3-phosphoethanolamine (n-C12:0) + Dodecanoate (n-C12:0) + H+  (periplasm)

37. Phospholipase A1 (phosphatidylethanolamine, n-C14:0) (periplasm) (PLIPA1E140pp)
   H2O + Phosphatidylethanolamine (ditetradecanoyl, n-C14:0) → 2-Acyl-sn-glycero-3-phosphoethanolamine (n-C14:0) + H+ + Tetradecanoate (n-C14:0)  (periplasm)

38. Phospholipase A1 (phosphatidylethanolamine, n-C14:1) (periplasm) (PLIPA1E141pp)
   H2O + Phosphatidylethanolamine (ditetradec-7-enoyl, n-C14:1) → 2-Acyl-sn-glycero-3-phosphoethanolamine (n-C14:1) + H+ + Tetradecenoate (n-C14:1)  (periplasm)

39. Phospholipase A1 (phosphatidylethanolamine, n-C16:0) (periplasm) (PLIPA1E160pp), EC 3.1.1.32
   H2O + Phosphatidylethanolamine (dihexadecanoyl, n-C16:0) → 2-Acyl-sn-glycero-3-phosphoethanolamine (n-C16:0) + H+ + Hexadecanoate (n-C16:0)  (periplasm)

40. Phospholipase A1 (phosphatidylethanolamine, n-C16:1) (periplasm) (PLIPA1E161pp)
   H2O + Phosphatidylethanolamine (dihexadec-9enoyl, n-C16:1) → 2-Acyl-sn-glycero-3-phosphoethanolamine (n-C16:1) + H+ + Hexadecenoate (n-C16:1)  (periplasm)

41. Phospholipase A1 (phosphatidylethanolamine, n-C18:0) (periplasm) (PLIPA1E180pp), EC 3.1.1.32
   H2O + Phosphatidylethanolamine (dioctadecanoyl, n-C18:0) → 2-Acyl-sn-glycero-3-phosphoethanolamine (n-C18:0) + H+ + Octadecanoate (n-C18:0)  (periplasm)

42. Phospholipase A1 (phosphatidylethanolamine, n-C18:1) (periplasm) (PLIPA1E181pp)
   H2O + Phosphatidylethanolamine (dioctadec-11-enoyl, n-C18:1) → 2-Acyl-sn-glycero-3-phosphoethanolamine (n-C18:1) + H+ + Octadecenoate (n-C18:1)  (periplasm)

43. Phospholipase A1 (phosphatidylglycerol, n-C12:0) (periplasm) (PLIPA1G120pp)
   H2O + Phosphatidylglycerol (didodecanoyl, n-C12:0) → 2-Acyl-sn-glycero-3-phosphoglycerol (n-C12:0) + Dodecanoate (n-C12:0) + H+  (periplasm)

44. Phospholipase A1 (phosphatidylglycerol, n-C14:0) (periplasm) (PLIPA1G140pp)
   H2O + Phosphatidylglycerol (ditetradecanoyl, n-C14:0) → 2-Acyl-sn-glycero-3-phosphoglycerol (n-C14:0) + H+ + Tetradecanoate (n-C14:0)  (periplasm)

45. Phospholipase A1 (phosphatidylglycerol, n-C14:1) (periplasm) (PLIPA1G141pp)
   H2O + Phosphatidylglycerol (ditetradec-7-enoyl, n-C14:1) → 2-Acyl-sn-glycero-3-phosphoglycerol (n-C14:1) + H+ + Tetradecenoate (n-C14:1)  (periplasm)

46. Phospholipase A1 (phosphatidylglycerol, n-C16:1) (periplasm) (PLIPA1G161pp)
   H2O + Phosphatidylglycerol (dihexadec-9-enoyl, n-C16:1) → 2-Acyl-sn-glycero-3-phosphoglycerol (n-C16:1) + H+ + Hexadecenoate (n-C16:1)  (periplasm)

47. Phospholipase A1 (phosphatidylglycerol, n-C18:0) (periplasm) (PLIPA1G180pp)
   H2O + Phosphatidylglycerol (dioctadecanoyl, n-C18:0) → 2-Acyl-sn-glycero-3-phosphoglycerol (n-C18:0) + H+ + Octadecanoate (n-C18:0)  (periplasm)

48. Phospholipase A1 (phosphatidylglycerol, n-C18:1) (periplasm) (PLIPA1G181pp)
   H2O + Phosphatidylglycerol (dioctadec-11-enoyl, n-C18:1) → 2-Acyl-sn-glycero-3-phosphoglycerol (n-C18:1) + H+ + Octadecenoate (n-C18:1)  (periplasm)

49. CDP-Diacylglycerol pyrophostatase (C16:0, C19:0) (CDAPPA160190)
   H2O + Cdp diacylglycerol (C16:0, C19:0) → CMP + 2 H+ + 1,2-sn-glycerol 3-phosphate  (cytosol)

50. CDP-diacylglycerol synthetase (C16:0, C19:0) (DASYN160190)
   CTP + H+ + 1,2-sn-glycerol 3-phosphate → Diphosphate + Cdp diacylglycerol (C16:0, C19:0)  (cytosol)
   Genes: WP_010271368.1

51. CDAPPA190
   H2O + Cdp diacylglycerol (C19:0, C19:0) → CMP + 2 H+ + 1,2-sn-glycerol 3-phosphate  (cytosol)

52. DASYN190190
   CTP + H+ + 1,2-sn-glycerol 3-phosphate → Diphosphate + Cdp diacylglycerol (C19:0, C19:0)  (cytosol)
   Genes: WP_010271368.1

Genes: CXF46_RS05930, CXF46_RS01925, pgsA, WP_010266193.1, WP_010271368.1, CXF46_RS00930, WP_083826131.1, CXF46_RS08280, WP_083826011.1, CXF46_RS06325, WP_083826130.1